One subsystem of 2598458.3 (emmamglass/ProbioticsAndWomensHealth), a genome-scale metabolic model of Cohnella cholangitidis: 12 reactions and 18 genes.
The model file names no subsystems; reactions are grouped by the subsystem or pathway that their identifiers have in BiGG, VMH, KEGG or MetaCyc, so a group may be only a fragment of its pathway.
The model names genes by KEGG entries, such as arn:CGK93_10245. These are probably homologs, not this organism's own genes.

1. GTP 7,8-8,9-dihydrolase (diphosphate-forming), EC 3.5.4.25
   3 H2O + GTP => 2,5-Diamino-6-(5'-phosphoribosylamino)-4-pyrimidineone + PPi + Formate + 3 H+  (cytosol)
   Genes: arn:CGK93_10245 or cohn:KCTCHS21_25450 or bacq:DOE78_14125

2. 2,5-Diamino-6-hydroxy-4-(5-phosphoribosylamino)-pyrimidine 2-aminohydrolase, EC 3.5.4.26
   H2O + H+ + 2,5-Diamino-6-(5'-phosphoribosylamino)-4-pyrimidineone => 5-Amino-6--5-phosphoribosylaminouracil + NH3  (cytosol)
   Genes: cohn:KCTCHS21_25430

3. 5-Amino-6-(5-Phosphoribitylamino)Uracil:Nadp+ 1'-Oxidoreductase, EC 1.1.1.193
   NADP + 5-Amino-6--5-phosphoribitylaminouracil <=> NADPH + H+ + 5-Amino-6--5-phosphoribosylaminouracil  (cytosol)
   Genes: cohn:KCTCHS21_25430

4. 5-amino-6-(5-phosphoribitylamino)uracil phosphatase, EC 3.1.3.-, 3.1.3.104
   5-Amino-6--5-phosphoribitylaminouracil + H2O => Phosphate + 4--1-D-Ribitylamino-5-aminouracil  (cytosol)
   Genes: cohn:KCTCHS21_45190 or plut:EI981_15380 or erm:EYR00_04730 or vrm:44547418_00578 or tpar:AV541_00415 or pchi:PC41400_25605 or nge:Natgr_0733

5. 5-amino-6-(D-ribitylamino)uracil butanedionetransferase, EC 2.5.1.78
   4--1-D-Ribitylamino-5-aminouracil + 3-4-dihydroxy-2-butanone4-phosphate => 6-7-Dimethyl-8--1-D-ribityllumazine + 2 H2O + Phosphate + H+  (cytosol)
   Genes: cohn:KCTCHS21_25460

6. 6,7-Dimethyl-8-(1-D-ribityl)lumazine:6,7-dimethyl-8-(1-D-ribityl), EC 2.5.1.9
   H+ + 2 6-7-Dimethyl-8--1-D-ribityllumazine => Riboflavin + 4--1-D-Ribitylamino-5-aminouracil  (cytosol)
   Genes: cohn:KCTCHS21_25440

7. ATP:riboflavin 5'-phosphotransferase, EC 2.7.1.26
   ATP + Riboflavin <=> ADP + FMN  (cytosol)
   Genes: sbr:SY1_23010 or clo:HMPREF0868_0253 or cohn:KCTCHS21_37870

8. ATP:FMN adenylyltransferase, EC 2.7.7.2
   ATP + FMN => PPi + FAD  (cytosol)
   Genes: sbr:SY1_23010 or clo:HMPREF0868_0253 or cohn:KCTCHS21_37870

9. Fmn Hydrolase, EC 3.1.3.-, 3.1.3.102, 3.1.3.2
   H2O + FMN => Phosphate + H+ + Riboflavin  (cytosol)
   Genes: erm:EYR00_04730 or tpar:AV541_00415 or nge:Natgr_0733

10. 3,4-Dihydroxy-2-butanone 4-phosphate synthase, EC 4.1.99.12
   D-Ribulose5-phosphate => Formate + H+ + 3-4-dihydroxy-2-butanone4-phosphate  (cytosol)
   Genes: cohn:KCTCHS21_25450

11. Fad Pyrophosphatase, EC 3.6.1.18, 3.6.1.9
   H2O + FAD => AMP + FMN + 2 H+  (cytosol)
   Genes: nah:F5544_28270

12. Hydroquinone:oxygen oxidoreductase, EC 1.14.18.1
   O2 + 2 Quinol => 2 Chinone + 2 H2O  (cytosol)
   Genes: mdx:BTO20_18015

Genes: sbr:SY1_23010, clo:HMPREF0868_0253, cohn:KCTCHS21_37870, cohn:KCTCHS21_25460, arn:CGK93_10245, cohn:KCTCHS21_25450, bacq:DOE78_14125, cohn:KCTCHS21_25440, cohn:KCTCHS21_45190, plut:EI981_15380, erm:EYR00_04730, vrm:44547418_00578, tpar:AV541_00415, pchi:PC41400_25605, nge:Natgr_0733, nah:F5544_28270, mdx:BTO20_18015, cohn:KCTCHS21_25430

Subsystem: Riboflavin metabolism